Pyrimidine metabolism in Thioclava nitratireducens 25B10 4
Subsystem of EMBL GEMs Thioclava nitratireducens 25B10 4, a genome-scale metabolic model of Thioclava nitratireducens 25B10 4. It holds 3 reactions and 2 genes.
The model file names no subsystems; reactions are grouped by the subsystem or pathway that their identifiers have in BiGG, VMH, KEGG or MetaCyc, so a group may be only a fragment of its pathway.

1. ITP:cytidine 5'-phosphotransferase (ITCY), EC 2.7.1.48
   Cytidine + ITP → CMP + H+ + IDP  (cytosol)
   Genes: WP_077701106.1

2. Thymidylate synthase (FAD dependent) (TMDS3), EC 2.1.1.148
   DUMP + H+ + 5,10-Methylenetetrahydrofolate + Nicotinamide adenine dinucleotide phosphate - reduced → DTMP + Nicotinamide adenine dinucleotide phosphate + 5,6,7,8-Tetrahydrofolate  (cytosol)
   Genes: WP_075776246.1

3. Uridine kinase (ITP:Uridine) (URIK3), EC 2.7.1.48
   ITP + Uridine → H+ + IDP + UMP  (cytosol)
   Genes: WP_077701106.1